Organism: Homo sapiens
Evidence: text mining, prediction, high-throughput screens or automatic expansion of pathway diagrams; not curated as such by hand

Text-mined or predicted regulation:
1. FOS (Protein c-Fos) regulates transcription of [this gene product] [ENCODE-proximal, PAZAR, DoRothEA confidence D; PMID 20139302]
2. Transcription factors without a cited paper, each regulates transcription of [this gene product]: CEBPA, CTCF, ETS1, MITF, RUNX1, STAT1, TFAP2C, VDR, ZNF263 [PAZAR, DoRothEA confidence D]; CEBPZ, IRF3, LYL1 [ReMap, DoRothEA confidence D]; ESR1 [HOCOMOCO, PAZAR, DoRothEA confidence C]; NFYA, NFYB, PBX3, SP1 [ENCODE-proximal]

Target: IQCD
Identifier: Q96DY2
Protein name: Dynein regulatory complex subunit 10